EMBL GEMs Photobacterium marinum AK15: Nucleotide Salvage Pathway
Organism: Photobacterium marinum AK15
130 reactions and 89 genes.
The model file names no subsystems; reactions are grouped by the subsystem or pathway that their identifiers have in BiGG, VMH, KEGG or MetaCyc, so a group may be only a fragment of its pathway.

- 2',3'-Cyclic UMP + H2O => 3'-UMP + H+ in the periplasm. 2',3'-cyclic-nucleotide phosphodiesterase (UMP) (periplasm) (EC 3.1.4.16), encoded by WP_007470763.1.
- 3'-UMP + H2O => Phosphate + Uridine in the periplasm. 3'-nucleotidase (UMP) (periplasm) (EC 3.1.3.6), encoded by WP_007470763.1.
- 2',3'-Cyclic CMP + H2O => 3'-cmp + H+ in the periplasm. 2',3'-cyclic-nucleotide phosphodiesterase (CMP) (periplasm) (EC 3.1.4.16), encoded by WP_007470763.1.
- 3'-cmp + H2O => Cytidine + Phosphate in the periplasm. 3'-nucleotidase (CMP) (periplasm) (EC 3.1.3.6), encoded by WP_007470763.1.
- 2',3'-Cyclic AMP + H2O => 3'-AMP + H+ in the periplasm. 2',3'-cyclic-nucleotide phosphodiesterase (AMP) (periplasm) (EC 3.1.4.16), encoded by WP_007470763.1.
- 3'-AMP + H2O => Adenosine + Phosphate in the periplasm. 3'-nucleotidase (AMP) (periplasm) (EC 3.1.3.6), encoded by WP_007470763.1.
- 2',3'-Cyclic GMP + H2O => 3'-GMP + H+ in the periplasm. 2',3'-cyclic-nucleotide phosphodiesterase (GMP) (periplasm) (EC 3.1.4.16), encoded by WP_007470763.1.
- 3'-GMP + H2O => Guanosine + Phosphate in the periplasm. 3'-nucleotidase (GMP) (periplasm) (EC 3.1.3.6), encoded by WP_007470763.1.
- AMP + ATP <=> 2 ADP in the cytosol. Adenylate kinase (EC 2.7.4.3), encoded by WP_007461690.1.
- AMP + GTP <=> ADP + GDP in the cytosol. Adentylate kinase (GTP) (EC 2.7.4.4), encoded by WP_007461690.1.
- ATP => CAMP + Diphosphate in the cytosol. Adenylate cyclase (EC 4.6.1.1), encoded by WP_007462214.1 or WP_007463297.1 or WP_007471015.1.
- CAMP + H2O => AMP + H+ in the cytosol. 3',5'-cyclic-nucleotide phosphodiesterase (EC 3.1.4.53), encoded by WP_007462620.1 or WP_007468538.1 or WP_036800593.1.
- 2 ATP + H+ => P1,P4-Bis(5'-adenosyl) tetraphosphate + Diphosphate in the cytosol. Ap4A synthetase (EC 2.7.7), encoded by WP_007464903.1.
- P1,P4-Bis(5'-adenosyl) tetraphosphate + H2O => 2 ADP + 2 H+ in the cytosol. Ap4A hydrolase (EC 3.6.1.41), encoded by WP_007467568.1.
- ATP + H+ + H2O => ITP + Ammonium in the cytosol. ATP amine hydrolysis (spontaneous) (EC 3.5.4.18), spontaneous (no gene).
- AMP + ITP <=> ADP + IDP in the cytosol. Adentylate kinase (ITP), encoded by WP_007461690.1.
- H2O + ITP => H+ + IDP + Phosphate in the cytosol. Nucleoside-triphosphatase (ITP) (EC 3.6.1.5), encoded by WP_007463018.1 or WP_007464760.1.
- H2O + ITP => H+ + IMP + Diphosphate in the cytosol. Nucleoside triphosphate pyrophosphorylase (itp) (EC 3.6.1.8), encoded by WP_007466312.1.
- H2O + IMP => Inosine + Phosphate in the cytosol. 5'-nucleotidase (IMP) (EC 3.1.3.5), encoded by WP_007466393.1 or WP_007470704.1.
- ATP + Inosine => ADP + H+ + IMP in the cytosol. Insosine kinase (EC 2.7.1.73), encoded by WP_007461695.1.
- Inosine + Phosphate <=> Hypoxanthine + Alpha-D-Ribose 1-phosphate in the cytosol. Purine-nucleoside phosphorylase (Inosine) (EC 2.4.2.15), encoded by WP_007463476.1 or WP_007463942.1 or WP_007464779.1.
- H2O + Hypoxanthine + NAD+ => H+ + NADH + Xanthine in the cytosol. Hypoxanthine dehydrogenase (EC 1.17.1.4), encoded by WP_007467017.1 or (WP_007463425.1 and WP_007463427.1) or (WP_007467004.1 and WP_007467006.1 and WP_007467008.1).
- Phosphate + Xanthosine <=> Alpha-D-Ribose 1-phosphate + Xanthine in the cytosol. Purine-nucleoside phosphorylase (Xanthosine) (EC 2.4.2.1), encoded by WP_007463476.1 or WP_007463942.1 or WP_007464779.1.
- Adenosine + Phosphate <=> Adenine + Alpha-D-Ribose 1-phosphate in the cytosol. Purine-nucleoside phosphorylase (Adenosine) (EC 2.4.2.1), encoded by WP_007463476.1 or WP_007463942.1 or WP_007464779.1.
- Adenine + H+ + H2O => Hypoxanthine + Ammonium in the cytosol. Adenine deaminase (EC 3.5.4.2), encoded by WP_036798815.1.
- Hypoxanthine + 5-Phospho-alpha-D-ribose 1-diphosphate => IMP + Diphosphate in the cytosol. Hypoxanthine phosphoribosyltransferase (Hypoxanthine) (EC 2.4.2.8), encoded by WP_007464475.1 or WP_007466568.1.
- Deoxyinosine + Phosphate <=> 2-Deoxy-D-ribose 1-phosphate + Hypoxanthine in the cytosol. Purine-nucleoside phosphorylase (Deoxyinosine) (EC 2.4.2.4), encoded by WP_007463476.1 or WP_007463942.1 or WP_007464779.1.
- Deoxyuridine + Phosphate <=> 2-Deoxy-D-ribose 1-phosphate + Uracil in the cytosol. Deoxyuridine phosphorylase (EC 2.4.2.4), encoded by WP_007464779.1 or WP_007464783.1 or WP_036801052.1.
- Deoxyadenosine + Phosphate <=> 2-Deoxy-D-ribose 1-phosphate + Adenine in the cytosol. Purine-nucleoside phosphorylase (Deoxyadenosine) (EC 2.4.2.1), encoded by WP_007463476.1 or WP_007463942.1 or WP_007464779.1.
- Deoxyguanosine + Phosphate <=> 2-Deoxy-D-ribose 1-phosphate + Guanine in the cytosol. Purine-nucleoside phosphorylase (Deoxyguanosine) (EC 2.4.2.4), encoded by WP_007463476.1 or WP_007463942.1 or WP_007464779.1.
- Phosphate + Thymidine <=> 2-Deoxy-D-ribose 1-phosphate + Thymine in the cytosol. Thymidine phosphorylase (EC 2.4.2.4), encoded by WP_007464783.1 or WP_036801052.1.
- Guanine + H+ + H2O => Ammonium + Xanthine in the cytosol. Guanine deaminase (EC 3.5.4.3), encoded by WP_007466967.1.
- H2O + NAD+ + Xanthine => H+ + NADH + Urate in the cytosol. Xanthine dehydrogenase (EC 1.17.1.4), encoded by WP_007463176.1 or WP_007467017.1 or (WP_007463425.1 and WP_007463427.1) or (WP_007467004.1 and WP_007467006.1 and WP_007467008.1).
- 5-Phospho-alpha-D-ribose 1-diphosphate + Xanthine => Diphosphate + Xanthosine 5'-phosphate in the cytosol. Xanthine phosphoribosyltransferase (EC 2.4.2.8), encoded by WP_007466568.1.
- H2O + Xanthosine 5'-phosphate => Phosphate + Xanthosine in the cytosol. 5'-nucleotidase (XMP) (EC 3.1.3.5), encoded by WP_007465712.1 or WP_007466393.1 or WP_007470704.1.
- Guanine + 5-Phospho-alpha-D-ribose 1-diphosphate => GMP + Diphosphate in the cytosol. Guanine phosphoribosyltransferase (EC 2.4.2.8), encoded by WP_007464475.1 or WP_007466568.1.
- ATP + GMP <=> ADP + GDP in the cytosol. Guanylate kinase (GMP:ATP) (EC 2.7.4.8), encoded by WP_007469458.1.
- GMP + H2O => Guanosine + Phosphate in the cytosol. 5'-nucleotidase (GMP) (EC 3.1.3.5), encoded by WP_007465712.1 or WP_007466393.1 or WP_007470704.1.
- ATP + Guanosine => ADP + GMP + H+ in the cytosol. Guanosine kinase (EC 2.7.1.73), encoded by WP_007461695.1.
- Guanosine + Phosphate <=> Guanine + Alpha-D-Ribose 1-phosphate in the cytosol. Purine-nucleoside phosphorylase (Guanosine) (EC 2.4.2.15), encoded by WP_007463476.1 or WP_007463942.1 or WP_007464779.1.
- Phosphate + Uridine <=> Alpha-D-Ribose 1-phosphate + Uracil in the cytosol. Pyrimidine-nucleoside phosphorylase (uracil) (EC 2.4.2.3), encoded by WP_007467136.1.
- 5-Phospho-alpha-D-ribose 1-diphosphate + Uracil => Diphosphate + UMP in the cytosol. Uracil phosphoribosyltransferase (EC 2.4.2.9), encoded by WP_007468347.1.
- H2O + UMP => Phosphate + Uridine in the cytosol. 5'-nucleotidase (UMP) (EC 3.1.3.5), encoded by WP_007465712.1 or WP_007466393.1 or WP_007468497.1 or WP_007470704.1.
- GTP + Uridine => GDP + H+ + UMP in the cytosol. Uridine kinase (GTP:Uridine) (EC 2.7.1.48), encoded by WP_007467235.1.
- ATP + UMP <=> ADP + UDP in the cytosol. UMP kinase (EC 2.7.4.4), encoded by WP_007462027.1 or WP_007470296.1.
- Adenine + 5-Phospho-alpha-D-ribose 1-diphosphate => AMP + Diphosphate in the cytosol. Adenine phosphoribosyltransferase (EC 2.4.2.8), encoded by WP_036798468.1.
- Cytosine + H+ + H2O => Ammonium + Uracil in the cytosol. Cytosine deaminase (EC 3.5.4.1), encoded by WP_007465418.1.
- ATP + CMP <=> ADP + CDP in the cytosol. Cytidylate kinase (CMP) (EC 2.7.4.25), encoded by WP_007462027.1.
- ATP + CDP <=> ADP + CTP in the cytosol. Nucleoside-diphosphate kinase (ATP:CDP) (EC 2.7.4.6), encoded by WP_007461690.1 or WP_007466689.1.
- CTP + H2O => CDP + H+ + Phosphate in the cytosol. Nucleoside-triphosphatase (CTP) (EC 3.6.1.5), encoded by WP_007463018.1.
- CDP + Reduced thioredoxin => DCDP + H2O + Oxidized thioredoxin in the cytosol. Ribonucleoside-diphosphate reductase (CDP) (EC 1.17.4.1), encoded by WP_007464003.1 or WP_007469611.1 or WP_007469821.1 or (WP_007462009.1 and WP_036798489.1) or (WP_007462009.1 and WP_007464003.1 and WP_036798489.1) or (WP_007462009.1 and WP_007469611.1 and WP_036798489.1).
- ATP + DCMP <=> ADP + DCDP in the cytosol. Cytidylate kinase (dCMP) (EC 2.7.4.25), encoded by WP_007462027.1.
- ATP + DCDP <=> ADP + DCTP in the cytosol. Nucleoside-diphosphate kinase (ATP:dCDP) (EC 2.7.4.6), encoded by WP_007461690.1 or WP_007466689.1.
- DCTP + H+ + H2O => DUTP + Ammonium in the cytosol. DCTP deaminase (EC 3.5.4.13), encoded by WP_007464048.1.
- DUTP + H2O => DUMP + H+ + Diphosphate in the cytosol. DUTP diphosphatase (EC 3.6.1.23), encoded by WP_007469445.1 or WP_007470425.1.
- DUMP + H2O => Deoxyuridine + Phosphate in the cytosol. 5'-nucleotidase (dUMP) (EC 3.1.3.89), encoded by WP_007465712.1 or WP_007466393.1 or WP_007468497.1 or WP_007470704.1 or WP_086004412.1.
- ATP + Deoxyuridine => ADP + DUMP + H+ in the cytosol. Deoxyuridine kinase (ATP:Deoxyuridine) (EC 2.7.1.21), encoded by WP_007461801.1.
- DUMP + 5,10-Methylenetetrahydrofolate => 7,8-Dihydrofolate + DTMP in the cytosol. Thymidylate synthase (EC 2.1.1.45), encoded by WP_007463679.1 or WP_036799403.1.
- ATP + DTMP <=> ADP + DTDP in the cytosol. DTMP kinase (EC 2.7.4.9), encoded by WP_007467176.1.
- ATP + DTDP <=> ADP + DTTP in the cytosol. Nucleoside-diphosphate kinase (ATP:dTDP) (EC 2.7.4.6), encoded by WP_007461690.1 or WP_007466689.1.
- DTTP + H2O => DTMP + H+ + Diphosphate in the cytosol. Nucleoside triphosphate pyrophosphorylase (dttp) (EC 3.6.1.19), encoded by WP_007466386.1 or WP_007470425.1.
- DTMP + H2O => Phosphate + Thymidine in the cytosol. 5'-nucleotidase (dTMP) (EC 3.1.3.89), encoded by WP_007465712.1 or WP_007466393.1 or WP_007468497.1 or WP_007470704.1 or WP_086004412.1.
- ATP + Thymidine => ADP + DTMP + H+ in the cytosol. Thymidine kinase (ATP:thymidine) (EC 2.7.1.21), encoded by WP_007461801.1.
- ATP + DUMP <=> ADP + DUDP in the cytosol. Uridylate kinase (dUMP) (EC 2.7.4.9), encoded by WP_007470296.1.
- ATP + DUDP <=> ADP + DUTP in the cytosol. Nucleoside-diphosphate kinase (ATP:dUDP) (EC 2.7.4.6), encoded by WP_007461690.1 or WP_007466689.1.
- DCTP + H2O => DCMP + H+ + Diphosphate in the cytosol. Nucleoside triphosphate pyrophosphorylase (dctp) (EC 3.6.1.65), encoded by WP_007466386.1 or WP_007470027.1 or WP_007470425.1.
- DCMP + H2O => Deoxycytidine + Phosphate in the cytosol. 5'-nucleotidase (dCMP) (EC 3.1.3.89), encoded by WP_007465712.1 or WP_007466393.1 or WP_007470704.1 or WP_086004412.1.
- Deoxycytidine + H+ + H2O => Deoxyuridine + Ammonium in the cytosol. Deoxycytidine deaminase (EC 3.5.4.5), encoded by WP_007461544.1.
- CTP + H2O => CMP + H+ + Diphosphate in the cytosol. Nucleoside triphosphate pyrophosphorylase (ctp) (EC 3.6.1.8), encoded by WP_007466386.1 or WP_007470027.1.
- CTP + Reduced thioredoxin => DCTP + H2O + Oxidized thioredoxin in the cytosol. Ribonucleoside triphosphate reductase  CTP (EC 1.17.4.2), encoded by WP_007464165.1.
- CTP + Flavodoxin (reduced) - obsolete => DCTP + H2O + Flavodoxin (oxidized) - obsolete in the cytosol. Ribonucleoside-triphosphate reductase (CTP) (flavodoxin), encoded by (WP_007461715.1 and WP_007464165.1) or (WP_007464165.1 and WP_007464913.1) or (WP_007461715.1 and WP_007464165.1 and WP_007464167.1 and WP_007469362.1) or (WP_007464165.1 and WP_007464167.1 and WP_007464913.1 and WP_007469362.1).
- CTP + 2 Flavodoxin reduced + 2 H+ => DCTP + 2 Flavodoxin semi oxidized + H2O in the cytosol. Ribonucleoside-triphosphate reductase (CTP) (flavodoxin), encoded by (WP_007461715.1 and WP_007464165.1) or (WP_007464165.1 and WP_007464913.1) or (WP_007461715.1 and WP_007464165.1 and WP_007464167.1 and WP_007469362.1) or (WP_007464165.1 and WP_007464167.1 and WP_007464913.1 and WP_007469362.1).
- 2 GTP => 2 Diphosphate + Cyclic diguanosine monophosphate in the cytosol. Diguanylate cyclase, encoded by WP_007461052.1 or WP_007462969.1 or WP_007463591.1 or WP_007463614.1 or WP_007464135.1 or WP_007464412.1 or WP_007464805.1 or WP_007465296.1 or WP_007465618.1 or WP_007466576.1 or WP_007469898.1 or WP_007469899.1 or WP_007470620.1 or WP_036798911.1 or WP_036798993.1 or WP_083882354.1 or WP_083882357.1.
- GTP + 2 H2O => GMP + 2 H+ + 2 Phosphate in the cytosol. GTP diphosphohydrolase (EC 3.6.1.5), encoded by WP_036799670.1.
- GTP + H+ + H2O => Ammonium + XTP in the cytosol. GTP amine hydrolysis (spontaneous), spontaneous (no gene).
- H2O + XTP => H+ + Diphosphate + Xanthosine 5'-phosphate in the cytosol. Nucleoside triphosphate pyrophosphorylase (xtp) (EC 3.6.1.66), encoded by WP_007466312.1.
- GTP => 3',5'-Cyclic GMP + Diphosphate in the cytosol. Guanylate cyclase (EC 4.6.1.2), encoded by WP_007463297.1.
- 3',5'-Cyclic GMP + H2O => GMP + H+ in the cytosol. 3',5'-cyclic-nucleotide phosphodiesterase (EC 3.1.4.35), encoded by WP_007468538.1 or WP_036800593.1.
- H2O + 5-Phosphoguanylyl(3->5)guanosine => 2 GMP + H+ in the cytosol. Linear diguanylate phosphodiesterase, no gene assigned.
- ATP + GDP <=> ADP + GTP in the cytosol. Nucleoside-diphosphate kinase (ATP:GDP) (EC 2.7.4.6), encoded by WP_007461690.1 or WP_007466689.1.
- ATP + UDP <=> ADP + UTP in the cytosol. Nucleoside-diphosphate kinase (ATP:UDP) (EC 2.7.4.6), encoded by WP_007461690.1 or WP_007466689.1.
- H2O + UTP => H+ + Diphosphate + UMP in the cytosol. Nucleoside triphosphate pyrophosphorylase (utp) (EC 3.6.1.8), encoded by WP_007466386.1.
- Reduced thioredoxin + UTP => DUTP + H2O + Oxidized thioredoxin in the cytosol. Ribonucleoside triphosphate reductase  UTP (EC 1.17.4.2), encoded by WP_007464165.1.
- UTP + Flavodoxin (reduced) - obsolete => DUTP + H2O + Flavodoxin (oxidized) - obsolete in the cytosol. Ribonucleoside-triphosphate reductase (UTP) (flavodoxin), encoded by (WP_007461715.1 and WP_007464165.1) or (WP_007464165.1 and WP_007464913.1) or (WP_007461715.1 and WP_007464165.1 and WP_007464167.1 and WP_007469362.1) or (WP_007464165.1 and WP_007464167.1 and WP_007464913.1 and WP_007469362.1).
- 2 Flavodoxin reduced + 2 H+ + UTP => DUTP + 2 Flavodoxin semi oxidized + H2O in the cytosol. Ribonucleoside-triphosphate reductase (UTP) (flavodoxin), encoded by (WP_007461715.1 and WP_007464165.1) or (WP_007464165.1 and WP_007464913.1) or (WP_007461715.1 and WP_007464165.1 and WP_007464167.1 and WP_007469362.1) or (WP_007464165.1 and WP_007464167.1 and WP_007464913.1 and WP_007469362.1).
- ATP + H+ + Nicotinate D-ribonucleotide <=> Deamino-NAD+ + Diphosphate in the cytosol. Nicotinate-nucleotide adenylyltransferase (EC 2.7.7.18), encoded by WP_007465743.1.
- H2O + Xanthosine 5'-phosphate => Phosphate + Xanthosine in the periplasm. 5'-nucleotidase (XMP) (EC 3.1.3.5), encoded by WP_007464452.1 or WP_007470704.1.
- H2O + IMP => Inosine + Phosphate in the periplasm. 5'-nucleotidase (IMP) (EC 3.1.3.5), encoded by WP_007464452.1 or WP_007470704.1.
- DIMP + H2O => Deoxyinosine + Phosphate in the periplasm. 5'-nucleotidase (dIMP) (periplasm), encoded by WP_007464452.1 or WP_007470704.1.
- DUMP + H2O => Deoxyuridine + Phosphate in the periplasm. 5'-nucleotidase (dUMP) (EC 3.1.3.89), encoded by WP_007464452.1 or WP_007470704.1.
- H2O + UMP => Phosphate + Uridine in the periplasm. 5'-nucleotidase (UMP) (EC 3.1.3.5), encoded by WP_007464452.1 or WP_007470704.1.
- DCMP + H2O => Deoxycytidine + Phosphate in the periplasm. 5'-nucleotidase (dCMP) (EC 3.1.3.89), encoded by WP_007464452.1 or WP_007470704.1.
- CMP + H2O => Cytidine + Phosphate in the cytosol. 5'-nucleotidase (CMP) (EC 3.1.3.91), encoded by WP_007465712.1 or WP_007466393.1 or WP_007470704.1.
- Cytidine + H+ + H2O => Ammonium + Uridine in the cytosol. Cytidine deaminase (EC 3.5.4.5), encoded by WP_007461544.1.
- Cytidine + GTP => CMP + GDP + H+ in the cytosol. Cytidine kinase (GTP) (EC 2.7.1.48), encoded by WP_007467235.1.
- CMP + H2O => Cytidine + Phosphate in the periplasm. 5'-nucleotidase (CMP) (EC 3.1.3.91), encoded by WP_007464452.1 or WP_007470704.1.
- DTMP + H2O => Phosphate + Thymidine in the periplasm. 5'-nucleotidase (dTMP) (EC 3.1.3.89), encoded by WP_007464452.1 or WP_007470704.1.
- DAMP + H2O => Deoxyadenosine + Phosphate in the periplasm. 5'-nucleotidase (dAMP) (EC 3.1.3.89), encoded by WP_007464452.1 or WP_007470704.1.
- AMP + H2O => Adenosine + Phosphate in the cytosol. 5'-nucleotidase (AMP) (EC 3.1.3.5), encoded by WP_007465712.1 or WP_007466393.1 or WP_007470704.1.
- Adenosine + H+ + H2O => Inosine + Ammonium in the cytosol. Adenosine deaminase (EC 3.5.4.4), encoded by WP_007463503.1.
- Adenosine + ATP => ADP + AMP + H+ in the cytosol. Adenosine kinase (EC 2.7.1.74), encoded by WP_007461690.1.
- AMP + H2O => Adenosine + Phosphate in the periplasm. 5'-nucleotidase (AMP) (EC 3.1.3.5), encoded by WP_007464452.1 or WP_007470704.1.
- DGMP + H2O => Deoxyguanosine + Phosphate in the periplasm. 5'-nucleotidase (dGMP) (EC 3.1.3.89), encoded by WP_007464452.1 or WP_007470704.1.
- GMP + H2O => Guanosine + Phosphate in the periplasm. 5'-nucleotidase (GMP) (EC 3.1.3.5), encoded by WP_007464452.1 or WP_007470704.1.
- GTP + H2O => GDP + H+ + Phosphate in the cytosol. Nucleoside-triphosphatase (GTP) (EC 3.6.5.6), encoded by WP_007463018.1.
- GTP + H2O => GMP + H+ + Diphosphate in the cytosol. Nucleoside triphosphate pyrophosphorylase (gtp) (EC 3.6.1.8), encoded by WP_007464423.1 or WP_007466386.1 or WP_051035827.1.
- ATP + H2O => AMP + H+ + Diphosphate in the cytosol. Nucleoside triphosphate pyrophosphorylase (atp) (EC 3.6.1.8), encoded by WP_007466386.1.
- GTP + H2O => Guanosine + Inorganic triphosphate in the cytosol. Nucleoside triphosphate tripolyhydrolase, encoded by WP_007470083.1.
- ADP + Reduced thioredoxin => DADP + H2O + Oxidized thioredoxin in the cytosol. Ribonucleoside-diphosphate reductase (ADP) (EC 1.17.4.1), encoded by WP_007464003.1 or WP_007469611.1 or WP_007469821.1 or (WP_007462009.1 and WP_036798489.1) or (WP_007462009.1 and WP_007464003.1 and WP_036798489.1) or (WP_007462009.1 and WP_007469611.1 and WP_036798489.1).
- ATP + DAMP <=> ADP + DADP in the cytosol. Deoxyadenylate kinase (EC 2.7.4.3), encoded by WP_007461690.1 or WP_007467640.1.
- ATP + DADP <=> ADP + DATP in the cytosol. Nucleoside-diphosphate kinase (ATP:dADP) (EC 2.7.4.6), encoded by WP_007461690.1 or WP_007466689.1.
- DATP + H+ + H2O => DITP + Ammonium in the cytosol. DATP amine hydrolysis (spontaneous), spontaneous (no gene).
- DITP + H2O => DIMP + H+ + Diphosphate in the cytosol. Nucleoside triphosphate pyrophosphorylase (ditp) (EC 3.6.1.66), encoded by WP_007466312.1.
- DIMP + H2O => Deoxyinosine + Phosphate in the cytosol. 5'-nucleotidase (dIMP), encoded by WP_007466393.1 or WP_086004412.1.
- DATP + H2O => DAMP + H+ + Diphosphate in the cytosol. Nucleoside triphosphate pyrophosphorylase (datp) (EC 3.6.1.19), encoded by WP_007466386.1.
- DAMP + H2O => Deoxyadenosine + Phosphate in the cytosol. 5'-nucleotidase (dAMP) (EC 3.1.3.89), encoded by WP_007465712.1 or WP_007466393.1 or WP_007470704.1 or WP_086004412.1.
- Deoxyadenosine + H+ + H2O => Deoxyinosine + Ammonium in the cytosol. Deoxyadenosine deaminase (EC 3.5.4.4), encoded by WP_007463503.1.
- GDP + Reduced thioredoxin => DGDP + H2O + Oxidized thioredoxin in the cytosol. Ribonucleoside-diphosphate reductase (GDP) (EC 1.17.4.1), encoded by WP_007464003.1 or WP_007469611.1 or WP_007469821.1 or (WP_007462009.1 and WP_036798489.1) or (WP_007462009.1 and WP_007464003.1 and WP_036798489.1) or (WP_007462009.1 and WP_007469611.1 and WP_036798489.1).
- ATP + DGMP <=> ADP + DGDP in the cytosol. Deoxyguanylate kinase (dGMP:ATP) (EC 2.7.4.8), encoded by WP_007469458.1.
- ATP + DGDP <=> ADP + DGTP in the cytosol. Nucleoside-diphosphate kinase (ATP:dGDP) (EC 2.7.4.6), encoded by WP_007461690.1 or WP_007466689.1.
- DGTP + H2O => DGMP + H+ + Diphosphate in the cytosol. Nucleoside triphosphate pyrophosphorylase (dgtp) (EC 3.6.1.19), encoded by WP_007464423.1 or WP_007466386.1 or WP_051035827.1.
- DGMP + H2O => Deoxyguanosine + Phosphate in the cytosol. 5'-nucleotidase (dGMP) (EC 3.1.3.89), encoded by WP_007465712.1 or WP_007466393.1 or WP_007470704.1 or WP_086004412.1.
- DGTP + H2O => Deoxyguanosine + Inorganic triphosphate in the cytosol. Nucleoside triphosphate tripolyhydrolase (EC 3.1.5.1), encoded by WP_007470083.1.
- Reduced thioredoxin + UDP => DUDP + H2O + Oxidized thioredoxin in the cytosol. Ribonucleoside-diphosphate reductase (UDP) (EC 1.17.4.1), encoded by WP_007464003.1 or WP_007469611.1 or WP_007469821.1 or (WP_007462009.1 and WP_036798489.1) or (WP_007462009.1 and WP_007464003.1 and WP_036798489.1) or (WP_007462009.1 and WP_007469611.1 and WP_036798489.1).
- ATP + Reduced thioredoxin => DATP + H2O + Oxidized thioredoxin in the cytosol. Ribonucleoside triphosphate reductase  ATP (EC 1.17.4.2), encoded by WP_007464165.1.
- ATP + Flavodoxin (reduced) - obsolete => DATP + H2O + Flavodoxin (oxidized) - obsolete in the cytosol. Ribonucleoside-triphosphate reductase (ATP) (flavodoxin), encoded by (WP_007461715.1 and WP_007464165.1) or (WP_007464165.1 and WP_007464913.1) or (WP_007461715.1 and WP_007464165.1 and WP_007464167.1 and WP_007469362.1) or (WP_007464165.1 and WP_007464167.1 and WP_007464913.1 and WP_007469362.1).
- ATP + 2 Flavodoxin reduced + 2 H+ => DATP + 2 Flavodoxin semi oxidized + H2O in the cytosol. Ribonucleoside-triphosphate reductase (ATP) (flavodoxin), encoded by (WP_007461715.1 and WP_007464165.1) or (WP_007464165.1 and WP_007464913.1) or (WP_007461715.1 and WP_007464165.1 and WP_007464167.1 and WP_007469362.1) or (WP_007464165.1 and WP_007464167.1 and WP_007464913.1 and WP_007469362.1).
- GTP + Reduced thioredoxin => DGTP + H2O + Oxidized thioredoxin in the cytosol. Ribonucleoside triphosphate reductase  GTP (EC 1.17.4.2), encoded by WP_007464165.1.
- GTP + Flavodoxin (reduced) - obsolete => DGTP + H2O + Flavodoxin (oxidized) - obsolete in the cytosol. Ribonucleoside-triphosphate reductase (GTP) (flavodoxin), encoded by (WP_007461715.1 and WP_007464165.1) or (WP_007464165.1 and WP_007464913.1) or (WP_007461715.1 and WP_007464165.1 and WP_007464167.1 and WP_007469362.1) or (WP_007464165.1 and WP_007464167.1 and WP_007464913.1 and WP_007469362.1).
- 2 Flavodoxin reduced + GTP + 2 H+ => DGTP + 2 Flavodoxin semi oxidized + H2O in the cytosol. Ribonucleoside-triphosphate reductase (GTP) (flavodoxin), encoded by (WP_007461715.1 and WP_007464165.1) or (WP_007464165.1 and WP_007464913.1) or (WP_007461715.1 and WP_007464165.1 and WP_007464167.1 and WP_007469362.1) or (WP_007464165.1 and WP_007464167.1 and WP_007464913.1 and WP_007469362.1).

Genes: WP_007470763.1, WP_007463503.1, WP_036798815.1, WP_007461690.1, WP_007462214.1, WP_007463297.1, WP_007471015.1, WP_036798468.1, WP_007467568.1, WP_007464903.1, WP_007465418.1, WP_007461544.1, WP_007467235.1, WP_007462027.1, WP_007467640.1, WP_007464048.1, WP_007469458.1, WP_007461052.1, WP_007462969.1, WP_007463591.1, WP_007463614.1, WP_007464135.1, WP_007464412.1, WP_007464805.1, WP_007465296.1, WP_007465618.1, WP_007466576.1, WP_007469898.1, WP_007469899.1, WP_007470620.1, WP_036798911.1, WP_036798993.1, WP_083882354.1, WP_083882357.1, WP_007467176.1, WP_007461801.1, WP_007464779.1, WP_007464783.1, WP_036801052.1, WP_007469445.1, WP_007470425.1, WP_007461695.1, WP_036799670.1, WP_007466967.1, WP_007464475.1, WP_007466568.1, WP_007467017.1, WP_007463425.1, WP_007463427.1, WP_007467004.1, WP_007467006.1, WP_007467008.1, WP_007466689.1, WP_007465743.1, WP_007465712.1, WP_007466393.1, WP_007468497.1, WP_007470704.1, WP_086004412.1, WP_007464452.1, WP_007463018.1, WP_007464760.1, WP_007464423.1, WP_007466386.1, WP_051035827.1, WP_007466312.1, WP_007470027.1, WP_007470083.1, WP_007462620.1, WP_007468538.1, WP_036800593.1, WP_007463476.1, WP_007463942.1, WP_007467136.1, WP_007464003.1, WP_007469611.1, WP_007469821.1, WP_007462009.1, WP_036798489.1, WP_007464165.1, WP_007461715.1, WP_007464913.1, WP_007464167.1, WP_007469362.1, WP_007463679.1, WP_036799403.1, WP_007470296.1, WP_007468347.1, WP_007463176.1